Glycogen biosynthesis in Venustampulla echinocandica

Class: Glycan biosynthesis. Proteins placed by automatic annotation (unreviewed entries).

Member: glycogen(starch) synthase (EC 2.4.1.11). Genes: BP5553_05744 (A0A370TLI0)
  [(1->4)-alpha-D-glucosyl](n) + UDP-alpha-D-glucose = [(1->4)-alpha-D-glucosyl](n+1) + UDP + H(+) [RHEA:18549]
Other members. Genes: BP5553_08338 (A0A370TGF2), BP5553_00865 (A0A370TZC6)
